Formaldehyde degradation in Aliirhizobium wenxiniae

Class: One-carbon metabolism. Proteins placed by automatic annotation (unreviewed entries).

Sub-pathway: formate from formaldehyde (glutathione route)
Step 1 of 3: S-(hydroxymethyl)glutathione synthase (EC 4.4.1.22). Genes: gfa (HNQ72_005622, A0A7X0D2Q5)
  S-(hydroxymethyl)glutathione = glutathione + formaldehyde [RHEA:22488]
